MapMan bin: Protein biosynthesis > ribosome biogenesis > rRNA biosynthesis > RNA helicase (ROK1)
Species: Utricularia gibba
Database: MapMan bin assignment (PLAZA 5.0)
Identifier: 17.1.1.6
Parent bin: Protein biosynthesis > ribosome biogenesis > rRNA biosynthesis

Genes assigned to this bin (1):
- unitig_0.g691
